CTP biosynthesis via de novo pathway in Sunxiuqinia elliptica

Class: Pyrimidine metabolism. Proteins placed by automatic annotation (unreviewed entries).

Sub-pathway: UDP from UMP (UMPK route)
Step 1 of 1: UMP kinase (EC 2.7.4.22). Genes: pyrH (SAMN05216283_101181, A0A1I2ANX2)
  UMP + ATP = UDP + ADP [RHEA:24400]

Sub-pathway: CTP from UDP
Step 2 of 2: CTP synthase (glutamine hydrolyzing) (EC 6.3.4.2). Genes: pyrG (SAMN05216283_108165, A0A1I2JDP4)
  UTP + L-glutamine + ATP + H2O = CTP + L-glutamate + ADP + phosphate + 2 H(+) [RHEA:26426]
  L-glutamine + H2O = L-glutamate + NH4(+) [RHEA:15889]
  UTP + NH4(+) + ATP = CTP + ADP + phosphate + 2 H(+) [RHEA:16597]
